AGORA2 Schaalia hyovaginalis BSM 389 WT 23D: Vitamin B6 metabolism
Organism: Schaalia hyovaginalis BSM 389 WT 23D
4 reactions and 5 genes.

reaction | equation | compartment | EC | gene rule | PMID
E4PD: Erythrose 4-phosphate dehydrogenase | D-Erythrose 4-phosphate + H2O + NAD+ ⇌ 4-Phospho-D-erythronate + 2 H+ + NADH | cytosol | 1.2.1.72 | Schaalia_hyovaginalis_BSM_389_WT_23D.RAST.CDS.1469 | -
PLPS: Pyridoxine biosynthesis glutamine amidotransferase | Glyceraldehyde 3-phosphate + L-glutamine + D-ribulose 5-phosphate(2-) → L-glutamate + 3 H2O + H+ + phosphate + Pyridoxal 5-phosphate | cytosol | 2.4.2.- | Schaalia_hyovaginalis_BSM_389_WT_23D.RAST.CDS.1413 or Schaalia_hyovaginalis_BSM_389_WT_23D.RAST.CDS.1412 | -
OHPBAT: O-Phospho-4-hydroxy-L-threonine:2-oxoglutarate aminotransferase | L-glutamate + 2-Oxo-3-hydroxy-4-phosphobutanoate ⇌ 2-Oxoglutarate + O-Phospho-4-hydroxy-L-threonine | cytosol | 2.6.1.52 | Schaalia_hyovaginalis_BSM_389_WT_23D.RAST.CDS.790 | -
4HTHRS: 4-Hydroxy-L-threonine synthase | H2O + O-Phospho-4-hydroxy-L-threonine → 4-Hydroxy-L-threonine + phosphate | cytosol | 4.2.3.1 | Schaalia_hyovaginalis_BSM_389_WT_23D.RAST.CDS.207 | -

Genes: Schaalia_hyovaginalis_BSM_389_WT_23D.RAST.CDS.207, Schaalia_hyovaginalis_BSM_389_WT_23D.RAST.CDS.1469, Schaalia_hyovaginalis_BSM_389_WT_23D.RAST.CDS.790, Schaalia_hyovaginalis_BSM_389_WT_23D.RAST.CDS.1413, Schaalia_hyovaginalis_BSM_389_WT_23D.RAST.CDS.1412